AGORA2 Helicobacter pullorum MIT 98 5489: Sulfur metabolism
Organism: Helicobacter pullorum MIT 98 5489
4 reactions and 4 genes.
Reactions are grouped by the subsystem they have in other AGORA2 strains.

- ATP + GTP + H2O + sulfate → 5-adenylyl sulfate(2-) + GDP + phosphate + Diphosphate in the cytoplasm. Sulfate adenyltransferase (EC 2.7.7.4), encoded by 537972.5.peg.806 and 537972.5.peg.807.
- 2-Demethylmenaquinol 8 [cytoplasm] + thiosulfate(2-) [periplasm] → 2-Demethylmenaquinone 8 [cytoplasm] + Hydrogen sulfide [periplasm] + Sulfite [periplasm]. Thiosulfate reductase (2-demethylmenaquinone), periplasmatic, no gene assigned.
- Menaquinol 8 [cytoplasm] + thiosulfate(2-) [periplasm] → Hydrogen sulfide [periplasm] + Menaquinone 8 [cytoplasm] + Sulfite [periplasm]. Thiosulfate reductase (Menaquinol), periplasmatic, no gene assigned.
- H+ + NADPH + Oxidized thioredoxin ⇌ NADP+ + Reduced thioredoxin in the cytoplasm. Thioredoxin reductase (EC 1.8.1.9), encoded by 537972.5.peg.1790 or 537972.5.peg.819.

Genes: 537972.5.peg.806, 537972.5.peg.807, 537972.5.peg.1790, 537972.5.peg.819